Organism: Galdieria sulphuraria
Source: MapMan bin assignment (Mercator4 X4, Ensembl Plants 39)

Genes assigned to this bin (2):
- Gasu_31760 (kinesin family member)
- Gasu_41630 (kinesin family member)

MapMan bin: Cytoskeleton > microtubular network > Kinesin microtubule-based motor protein activities > Kinesin-4 motor protein
Identifier: 20.1.3.3
Parent bin: Cytoskeleton > microtubular network > Kinesin microtubule-based motor protein activities
